Organism: Phyllostomus discolor. Proteins placed by automatic annotation (unreviewed entries).

Member: diacylglycerol kinase (ATP) (EC 2.7.1.107). Genes: DGKK (A0A6J2MHM1), DGKH (A0A6J2MSG8), DGKD (A0A7E6DHU1)
  a 1,2-diacyl-sn-glycerol + ATP = a 1,2-diacyl-sn-glycero-3-phosphate + ADP + H(+) [RHEA:10272]
  1,2-di-(9Z-octadecenoyl)-sn-glycerol + ATP = 1,2-di-(9Z-octadecenoyl)-sn-glycero-3-phosphate + ADP + H(+) [RHEA:40327]
Member: diacylglycerol kinase (ATP) (EC 2.7.1.107). Genes: DGKZ (A0A7E6E0Z9)
  a 1,2-diacyl-sn-glycerol + ATP = a 1,2-diacyl-sn-glycero-3-phosphate + ADP + H(+) [RHEA:10272]
  1,2-di-(9Z-octadecenoyl)-sn-glycerol + ATP = 1,2-di-(9Z-octadecenoyl)-sn-glycero-3-phosphate + ADP + H(+) [RHEA:40327]
  1-octadecanoyl-2-(5Z,8Z,11Z,14Z-eicosatetraenoyl)-sn-glycerol + ATP = 1-octadecanoyl-2-(5Z,8Z,11Z,14Z-eicosatetraenoyl)-sn-glycero-3-phosphate + ADP + H(+) [RHEA:40323]
Member: diacylglycerol kinase (ATP) (EC 2.7.1.107). Genes: DGKI (A0A7E6CKW6)
  a 1,2-diacyl-sn-glycerol + ATP = a 1,2-diacyl-sn-glycero-3-phosphate + ADP + H(+) [RHEA:10272]
  1,2-di-(9Z-octadecenoyl)-sn-glycerol + ATP = 1,2-di-(9Z-octadecenoyl)-sn-glycero-3-phosphate + ADP + H(+) [RHEA:40327]
  1-octadecanoyl-2-(5Z,8Z,11Z,14Z-eicosatetraenoyl)-sn-glycerol + ATP = 1-octadecanoyl-2-(5Z,8Z,11Z,14Z-eicosatetraenoyl)-sn-glycero-3-phosphate + ADP + H(+) [RHEA:40323]
  1-octadecanoyl-2-(9Z,12Z)-octadecadienoyl-sn-glycerol + ATP = 1-octadecanoyl-2-(9Z,12Z-octadecadienoyl)-sn-glycero-3-phosphate + ADP + H(+) [RHEA:40339]
Member: diacylglycerol kinase (ATP) (EC 2.7.1.107). Genes: DGKG (A0A6J2KZ52)
  a 1,2-diacyl-sn-glycerol + ATP = a 1,2-diacyl-sn-glycero-3-phosphate + ADP + H(+) [RHEA:10272]
  1,2-di-(9Z-octadecenoyl)-sn-glycerol + ATP = 1,2-di-(9Z-octadecenoyl)-sn-glycero-3-phosphate + ADP + H(+) [RHEA:40327]
  1-octadecanoyl-2-(5Z,8Z,11Z,14Z-eicosatetraenoyl)-sn-glycerol + ATP = 1-octadecanoyl-2-(5Z,8Z,11Z,14Z-eicosatetraenoyl)-sn-glycero-3-phosphate + ADP + H(+) [RHEA:40323]
  1,2-didecanoyl-sn-glycerol + ATP = 1,2-didecanoyl-sn-glycero-3-phosphate + ADP + H(+) [RHEA:43428]
Member: diacylglycerol kinase (ATP) (EC 2.7.1.107); alkylglycerol kinase (EC 2.7.1.93). Genes: DGKZ (A0A7E6E2C8)
  a 1,2-diacyl-sn-glycerol + ATP = a 1,2-diacyl-sn-glycero-3-phosphate + ADP + H(+) [RHEA:10272]
  1,2-di-(9Z-octadecenoyl)-sn-glycerol + ATP = 1,2-di-(9Z-octadecenoyl)-sn-glycero-3-phosphate + ADP + H(+) [RHEA:40327]
  1-octadecanoyl-2-(5Z,8Z,11Z,14Z-eicosatetraenoyl)-sn-glycerol + ATP = 1-octadecanoyl-2-(5Z,8Z,11Z,14Z-eicosatetraenoyl)-sn-glycero-3-phosphate + ADP + H(+) [RHEA:40323]
  1,2-didecanoyl-sn-glycerol + ATP = 1,2-didecanoyl-sn-glycero-3-phosphate + ADP + H(+) [RHEA:43428]
  a 1-O-alkyl-sn-glycerol + ATP = a 1-O-alkyl-sn-glycero-3-phosphate + ADP + H(+) [RHEA:16937]
  1-O-hexadecyl-2-acetyl-sn-glycerol + ATP = 1-O-hexadecyl-2-acetyl-sn-glycero-3-phosphate + ADP + H(+) [RHEA:41676]
  1-O-alkyl-2-acyl-sn-glycerol + ATP = 1-O-alkyl-2-acyl-sn-glycero-3-phosphate + ADP + H(+) [RHEA:44072]
  1-O-hexadecyl-sn-glycerol + ATP = 1-O-hexadecyl-sn-glycero-3-phosphate + ADP + H(+) [RHEA:41672]
  1-O-hexadecyl-2-(5Z,8Z,11Z,14Z-eicosatetraenoyl)-sn-glycerol + ATP = 1-O-hexadecyl-2-(5Z,8Z,11Z,14Z-eicosatetraenoyl)-sn-glycero-3-phosphate + ADP + H(+) [RHEA:40403]
  1-hexadecanoyl-2-(9Z-octadecenoyl)-sn-glycerol + ATP = 1-hexadecanoyl-2-(9Z-octadecenoyl)-sn-glycero-3-phosphate + ADP + H(+) [RHEA:43416]
  1-O-hexadecyl-2-(9Z-octadecenoyl)-sn-glycerol + ATP = 1-O-hexadecyl-2-(9Z-octadecenoyl)-sn-glycero-3-phosphate + ADP + H(+) [RHEA:40407]
  1-eicosanoyl-2-(5Z,8Z,11Z,14Z)-eicosatetraenoyl-sn-glycerol + ATP = 1-eicosanoyl-2-(5Z,8Z,11Z,14Z)-eicosatetraenoyl-sn-glycero-3-phosphate + ADP + H(+) [RHEA:40331]
  1-hexadecanoyl-2-(5Z,8Z,11Z,14Z-eicosatetraenoyl)-sn-glycerol + ATP = 1-hexadecanoyl-2-(5Z,8Z,11Z,14Z-eicosatetraenoyl)-sn-glycero-3-phosphate + ADP + H(+) [RHEA:40335]
  1,2-di-(5Z,8Z,11Z,14Z)-eicosatetraenoyl-sn-glycerol + ATP = 1,2-di-(5Z,8Z,11Z,14Z)-eicosatetraenoyl-sn-glycero-3-phosphate + ADP + H(+) [RHEA:40351]
  1-octadecanoyl-2-(4Z,7Z,10Z,13Z,16Z,19Z-docosahexaenoyl)-sn-glycerol + ATP = 1-octadecanoyl-2-(4Z,7Z,10Z,13Z,16Z,19Z-docosahexaenoyl)-sn-glycero-3-phosphate + ADP + H(+) [RHEA:40359]
  1,2-ditetradecanoyl-sn-glycerol + ATP = 1,2-ditetradecanoyl-sn-glycero-3-phosphate + ADP + H(+) [RHEA:43444]
  1-octadecanoyl-2-(9Z-octadecenoyl)-sn-glycerol + ATP = 1-octadecanoyl-2-(9Z-octadecenoyl)-sn-glycero-3-phosphate + ADP + H(+) [RHEA:43424]
  1-(9Z-octadecenoyl)-2-hexadecanoyl-sn-glycerol + ATP = 1-(9Z)-octadecenoyl-2-hexadecanoyl-sn-glycero-3-phosphate + ADP + H(+) [RHEA:43420]
Member: diacylglycerol kinase (ATP) (EC 2.7.1.107); alkylglycerol kinase (EC 2.7.1.93). Genes: DGKA (A0A7E6D683)
  a 1,2-diacyl-sn-glycerol + ATP = a 1,2-diacyl-sn-glycero-3-phosphate + ADP + H(+) [RHEA:10272]
  1,2-di-(9Z-octadecenoyl)-sn-glycerol + ATP = 1,2-di-(9Z-octadecenoyl)-sn-glycero-3-phosphate + ADP + H(+) [RHEA:40327]
  1-octadecanoyl-2-(5Z,8Z,11Z,14Z-eicosatetraenoyl)-sn-glycerol + ATP = 1-octadecanoyl-2-(5Z,8Z,11Z,14Z-eicosatetraenoyl)-sn-glycero-3-phosphate + ADP + H(+) [RHEA:40323]
  1,2-didecanoyl-sn-glycerol + ATP = 1,2-didecanoyl-sn-glycero-3-phosphate + ADP + H(+) [RHEA:43428]
  a 1-O-alkyl-sn-glycerol + ATP = a 1-O-alkyl-sn-glycero-3-phosphate + ADP + H(+) [RHEA:16937]
  1-O-alkyl-2-acyl-sn-glycerol + ATP = 1-O-alkyl-2-acyl-sn-glycero-3-phosphate + ADP + H(+) [RHEA:44072]
  1-O-hexadecyl-sn-glycerol + ATP = 1-O-hexadecyl-sn-glycero-3-phosphate + ADP + H(+) [RHEA:41672]
  1-O-hexadecyl-2-acetyl-sn-glycerol + ATP = 1-O-hexadecyl-2-acetyl-sn-glycero-3-phosphate + ADP + H(+) [RHEA:41676]
  1-O-hexadecyl-2-(5Z,8Z,11Z,14Z-eicosatetraenoyl)-sn-glycerol + ATP = 1-O-hexadecyl-2-(5Z,8Z,11Z,14Z-eicosatetraenoyl)-sn-glycero-3-phosphate + ADP + H(+) [RHEA:40403]
  1-hexadecanoyl-2-(9Z-octadecenoyl)-sn-glycerol + ATP = 1-hexadecanoyl-2-(9Z-octadecenoyl)-sn-glycero-3-phosphate + ADP + H(+) [RHEA:43416]
  1-O-hexadecyl-2-(9Z-octadecenoyl)-sn-glycerol + ATP = 1-O-hexadecyl-2-(9Z-octadecenoyl)-sn-glycero-3-phosphate + ADP + H(+) [RHEA:40407]
  2-(9Z-octadecenoyl)-glycerol + ATP = 2-(9Z-octadecenoyl)-sn-glycero-3-phosphate + ADP + H(+) [RHEA:63328]
  1,2-dihexadecanoyl-sn-glycerol + ATP = 1,2-dihexadecanoyl-sn-glycero-3-phosphate + ADP + H(+) [RHEA:63324]
Member: diacylglycerol kinase (ATP) (EC 2.7.1.107). Genes: DGKG (A0A6J2L1D6), DGKB (A0A6J2MV08)
  a 1,2-diacyl-sn-glycerol + ATP = a 1,2-diacyl-sn-glycero-3-phosphate + ADP + H(+) [RHEA:10272]
  1,2-di-(9Z-octadecenoyl)-sn-glycerol + ATP = 1,2-di-(9Z-octadecenoyl)-sn-glycero-3-phosphate + ADP + H(+) [RHEA:40327]
  1-octadecanoyl-2-(5Z,8Z,11Z,14Z-eicosatetraenoyl)-sn-glycerol + ATP = 1-octadecanoyl-2-(5Z,8Z,11Z,14Z-eicosatetraenoyl)-sn-glycero-3-phosphate + ADP + H(+) [RHEA:40323]
  1,2-didecanoyl-sn-glycerol + ATP = 1,2-didecanoyl-sn-glycero-3-phosphate + ADP + H(+) [RHEA:43428]
  1-octadecanoyl-2-(9Z,12Z)-octadecadienoyl-sn-glycerol + ATP = 1-octadecanoyl-2-(9Z,12Z-octadecadienoyl)-sn-glycero-3-phosphate + ADP + H(+) [RHEA:40339]
Member: diacylglycerol kinase (ATP) (EC 2.7.1.107); alkylglycerol kinase (EC 2.7.1.93). Genes: DGKZ (A0A7E6E0Z4)
  a 1,2-diacyl-sn-glycerol + ATP = a 1,2-diacyl-sn-glycero-3-phosphate + ADP + H(+) [RHEA:10272]
  1,2-di-(9Z-octadecenoyl)-sn-glycerol + ATP = 1,2-di-(9Z-octadecenoyl)-sn-glycero-3-phosphate + ADP + H(+) [RHEA:40327]
  1-octadecanoyl-2-(5Z,8Z,11Z,14Z-eicosatetraenoyl)-sn-glycerol + ATP = 1-octadecanoyl-2-(5Z,8Z,11Z,14Z-eicosatetraenoyl)-sn-glycero-3-phosphate + ADP + H(+) [RHEA:40323]
  1,2-didecanoyl-sn-glycerol + ATP = 1,2-didecanoyl-sn-glycero-3-phosphate + ADP + H(+) [RHEA:43428]
  1-O-hexadecyl-sn-glycerol + ATP = 1-O-hexadecyl-sn-glycero-3-phosphate + ADP + H(+) [RHEA:41672]
  1-O-hexadecyl-2-acetyl-sn-glycerol + ATP = 1-O-hexadecyl-2-acetyl-sn-glycero-3-phosphate + ADP + H(+) [RHEA:41676]
  1-O-alkyl-2-acyl-sn-glycerol + ATP = 1-O-alkyl-2-acyl-sn-glycero-3-phosphate + ADP + H(+) [RHEA:44072]
  a 1-O-alkyl-sn-glycerol + ATP = a 1-O-alkyl-sn-glycero-3-phosphate + ADP + H(+) [RHEA:16937]
  1-O-hexadecyl-2-(9Z-octadecenoyl)-sn-glycerol + ATP = 1-O-hexadecyl-2-(9Z-octadecenoyl)-sn-glycero-3-phosphate + ADP + H(+) [RHEA:40407]
  1-O-hexadecyl-2-(5Z,8Z,11Z,14Z-eicosatetraenoyl)-sn-glycerol + ATP = 1-O-hexadecyl-2-(5Z,8Z,11Z,14Z-eicosatetraenoyl)-sn-glycero-3-phosphate + ADP + H(+) [RHEA:40403]
  1-hexadecanoyl-2-(9Z-octadecenoyl)-sn-glycerol + ATP = 1-hexadecanoyl-2-(9Z-octadecenoyl)-sn-glycero-3-phosphate + ADP + H(+) [RHEA:43416]
  1,2-di-(5Z,8Z,11Z,14Z)-eicosatetraenoyl-sn-glycerol + ATP = 1,2-di-(5Z,8Z,11Z,14Z)-eicosatetraenoyl-sn-glycero-3-phosphate + ADP + H(+) [RHEA:40351]
  1-eicosanoyl-2-(5Z,8Z,11Z,14Z)-eicosatetraenoyl-sn-glycerol + ATP = 1-eicosanoyl-2-(5Z,8Z,11Z,14Z)-eicosatetraenoyl-sn-glycero-3-phosphate + ADP + H(+) [RHEA:40331]
  1-hexadecanoyl-2-(5Z,8Z,11Z,14Z-eicosatetraenoyl)-sn-glycerol + ATP = 1-hexadecanoyl-2-(5Z,8Z,11Z,14Z-eicosatetraenoyl)-sn-glycero-3-phosphate + ADP + H(+) [RHEA:40335]
  1-(9Z-octadecenoyl)-2-hexadecanoyl-sn-glycerol + ATP = 1-(9Z)-octadecenoyl-2-hexadecanoyl-sn-glycero-3-phosphate + ADP + H(+) [RHEA:43420]
  1,2-ditetradecanoyl-sn-glycerol + ATP = 1,2-ditetradecanoyl-sn-glycero-3-phosphate + ADP + H(+) [RHEA:43444]
  1-octadecanoyl-2-(4Z,7Z,10Z,13Z,16Z,19Z-docosahexaenoyl)-sn-glycerol + ATP = 1-octadecanoyl-2-(4Z,7Z,10Z,13Z,16Z,19Z-docosahexaenoyl)-sn-glycero-3-phosphate + ADP + H(+) [RHEA:40359]
  1-octadecanoyl-2-(9Z-octadecenoyl)-sn-glycerol + ATP = 1-octadecanoyl-2-(9Z-octadecenoyl)-sn-glycero-3-phosphate + ADP + H(+) [RHEA:43424]
Member: diacylglycerol kinase (ATP) (EC 2.7.1.107); alkylglycerol kinase (EC 2.7.1.93). Genes: DGKA (A0A6J2N858)
  a 1,2-diacyl-sn-glycerol + ATP = a 1,2-diacyl-sn-glycero-3-phosphate + ADP + H(+) [RHEA:10272]
  1,2-di-(9Z-octadecenoyl)-sn-glycerol + ATP = 1,2-di-(9Z-octadecenoyl)-sn-glycero-3-phosphate + ADP + H(+) [RHEA:40327]
  1-octadecanoyl-2-(5Z,8Z,11Z,14Z-eicosatetraenoyl)-sn-glycerol + ATP = 1-octadecanoyl-2-(5Z,8Z,11Z,14Z-eicosatetraenoyl)-sn-glycero-3-phosphate + ADP + H(+) [RHEA:40323]
  1,2-didecanoyl-sn-glycerol + ATP = 1,2-didecanoyl-sn-glycero-3-phosphate + ADP + H(+) [RHEA:43428]
  1-O-hexadecyl-sn-glycerol + ATP = 1-O-hexadecyl-sn-glycero-3-phosphate + ADP + H(+) [RHEA:41672]
  1-O-hexadecyl-2-acetyl-sn-glycerol + ATP = 1-O-hexadecyl-2-acetyl-sn-glycero-3-phosphate + ADP + H(+) [RHEA:41676]
  1-O-alkyl-2-acyl-sn-glycerol + ATP = 1-O-alkyl-2-acyl-sn-glycero-3-phosphate + ADP + H(+) [RHEA:44072]
  a 1-O-alkyl-sn-glycerol + ATP = a 1-O-alkyl-sn-glycero-3-phosphate + ADP + H(+) [RHEA:16937]
  1-O-hexadecyl-2-(9Z-octadecenoyl)-sn-glycerol + ATP = 1-O-hexadecyl-2-(9Z-octadecenoyl)-sn-glycero-3-phosphate + ADP + H(+) [RHEA:40407]
  1-O-hexadecyl-2-(5Z,8Z,11Z,14Z-eicosatetraenoyl)-sn-glycerol + ATP = 1-O-hexadecyl-2-(5Z,8Z,11Z,14Z-eicosatetraenoyl)-sn-glycero-3-phosphate + ADP + H(+) [RHEA:40403]
  1-hexadecanoyl-2-(9Z-octadecenoyl)-sn-glycerol + ATP = 1-hexadecanoyl-2-(9Z-octadecenoyl)-sn-glycero-3-phosphate + ADP + H(+) [RHEA:43416]
  1,2-dihexadecanoyl-sn-glycerol + ATP = 1,2-dihexadecanoyl-sn-glycero-3-phosphate + ADP + H(+) [RHEA:63324]
  2-(9Z-octadecenoyl)-glycerol + ATP = 2-(9Z-octadecenoyl)-sn-glycero-3-phosphate + ADP + H(+) [RHEA:63328]
Member: diacylglycerol kinase (ATP) (EC 2.7.1.107); alkylglycerol kinase (EC 2.7.1.93). Genes: DGKZ (A0A6J2LTZ9)
  a 1,2-diacyl-sn-glycerol + ATP = a 1,2-diacyl-sn-glycero-3-phosphate + ADP + H(+) [RHEA:10272]
  1,2-di-(9Z-octadecenoyl)-sn-glycerol + ATP = 1,2-di-(9Z-octadecenoyl)-sn-glycero-3-phosphate + ADP + H(+) [RHEA:40327]
  1-octadecanoyl-2-(5Z,8Z,11Z,14Z-eicosatetraenoyl)-sn-glycerol + ATP = 1-octadecanoyl-2-(5Z,8Z,11Z,14Z-eicosatetraenoyl)-sn-glycero-3-phosphate + ADP + H(+) [RHEA:40323]
  1,2-didecanoyl-sn-glycerol + ATP = 1,2-didecanoyl-sn-glycero-3-phosphate + ADP + H(+) [RHEA:43428]
  1-O-hexadecyl-2-acetyl-sn-glycerol + ATP = 1-O-hexadecyl-2-acetyl-sn-glycero-3-phosphate + ADP + H(+) [RHEA:41676]
  1-O-alkyl-2-acyl-sn-glycerol + ATP = 1-O-alkyl-2-acyl-sn-glycero-3-phosphate + ADP + H(+) [RHEA:44072]
  1-O-hexadecyl-sn-glycerol + ATP = 1-O-hexadecyl-sn-glycero-3-phosphate + ADP + H(+) [RHEA:41672]
  a 1-O-alkyl-sn-glycerol + ATP = a 1-O-alkyl-sn-glycero-3-phosphate + ADP + H(+) [RHEA:16937]
  1-O-hexadecyl-2-(9Z-octadecenoyl)-sn-glycerol + ATP = 1-O-hexadecyl-2-(9Z-octadecenoyl)-sn-glycero-3-phosphate + ADP + H(+) [RHEA:40407]
  1-O-hexadecyl-2-(5Z,8Z,11Z,14Z-eicosatetraenoyl)-sn-glycerol + ATP = 1-O-hexadecyl-2-(5Z,8Z,11Z,14Z-eicosatetraenoyl)-sn-glycero-3-phosphate + ADP + H(+) [RHEA:40403]
  1-hexadecanoyl-2-(9Z-octadecenoyl)-sn-glycerol + ATP = 1-hexadecanoyl-2-(9Z-octadecenoyl)-sn-glycero-3-phosphate + ADP + H(+) [RHEA:43416]
  1-hexadecanoyl-2-(5Z,8Z,11Z,14Z-eicosatetraenoyl)-sn-glycerol + ATP = 1-hexadecanoyl-2-(5Z,8Z,11Z,14Z-eicosatetraenoyl)-sn-glycero-3-phosphate + ADP + H(+) [RHEA:40335]
  1-eicosanoyl-2-(5Z,8Z,11Z,14Z)-eicosatetraenoyl-sn-glycerol + ATP = 1-eicosanoyl-2-(5Z,8Z,11Z,14Z)-eicosatetraenoyl-sn-glycero-3-phosphate + ADP + H(+) [RHEA:40331]
  1,2-di-(5Z,8Z,11Z,14Z)-eicosatetraenoyl-sn-glycerol + ATP = 1,2-di-(5Z,8Z,11Z,14Z)-eicosatetraenoyl-sn-glycero-3-phosphate + ADP + H(+) [RHEA:40351]
  1-octadecanoyl-2-(4Z,7Z,10Z,13Z,16Z,19Z-docosahexaenoyl)-sn-glycerol + ATP = 1-octadecanoyl-2-(4Z,7Z,10Z,13Z,16Z,19Z-docosahexaenoyl)-sn-glycero-3-phosphate + ADP + H(+) [RHEA:40359]
  1-octadecanoyl-2-(9Z-octadecenoyl)-sn-glycerol + ATP = 1-octadecanoyl-2-(9Z-octadecenoyl)-sn-glycero-3-phosphate + ADP + H(+) [RHEA:43424]
  1-(9Z-octadecenoyl)-2-hexadecanoyl-sn-glycerol + ATP = 1-(9Z)-octadecenoyl-2-hexadecanoyl-sn-glycero-3-phosphate + ADP + H(+) [RHEA:43420]
  1,2-ditetradecanoyl-sn-glycerol + ATP = 1,2-ditetradecanoyl-sn-glycero-3-phosphate + ADP + H(+) [RHEA:43444]
Member: diacylglycerol kinase (ATP) (EC 2.7.1.107); alkylglycerol kinase (EC 2.7.1.93). Genes: DGKZ (A0A7E6E2E6)
  a 1,2-diacyl-sn-glycerol + ATP = a 1,2-diacyl-sn-glycero-3-phosphate + ADP + H(+) [RHEA:10272]
  1,2-di-(9Z-octadecenoyl)-sn-glycerol + ATP = 1,2-di-(9Z-octadecenoyl)-sn-glycero-3-phosphate + ADP + H(+) [RHEA:40327]
  1-octadecanoyl-2-(5Z,8Z,11Z,14Z-eicosatetraenoyl)-sn-glycerol + ATP = 1-octadecanoyl-2-(5Z,8Z,11Z,14Z-eicosatetraenoyl)-sn-glycero-3-phosphate + ADP + H(+) [RHEA:40323]
  1,2-didecanoyl-sn-glycerol + ATP = 1,2-didecanoyl-sn-glycero-3-phosphate + ADP + H(+) [RHEA:43428]
  1-O-alkyl-2-acyl-sn-glycerol + ATP = 1-O-alkyl-2-acyl-sn-glycero-3-phosphate + ADP + H(+) [RHEA:44072]
  a 1-O-alkyl-sn-glycerol + ATP = a 1-O-alkyl-sn-glycero-3-phosphate + ADP + H(+) [RHEA:16937]
  1-O-hexadecyl-2-acetyl-sn-glycerol + ATP = 1-O-hexadecyl-2-acetyl-sn-glycero-3-phosphate + ADP + H(+) [RHEA:41676]
  1-O-hexadecyl-sn-glycerol + ATP = 1-O-hexadecyl-sn-glycero-3-phosphate + ADP + H(+) [RHEA:41672]
  1-O-hexadecyl-2-(5Z,8Z,11Z,14Z-eicosatetraenoyl)-sn-glycerol + ATP = 1-O-hexadecyl-2-(5Z,8Z,11Z,14Z-eicosatetraenoyl)-sn-glycero-3-phosphate + ADP + H(+) [RHEA:40403]
  1-hexadecanoyl-2-(9Z-octadecenoyl)-sn-glycerol + ATP = 1-hexadecanoyl-2-(9Z-octadecenoyl)-sn-glycero-3-phosphate + ADP + H(+) [RHEA:43416]
  1-O-hexadecyl-2-(9Z-octadecenoyl)-sn-glycerol + ATP = 1-O-hexadecyl-2-(9Z-octadecenoyl)-sn-glycero-3-phosphate + ADP + H(+) [RHEA:40407]
  1-hexadecanoyl-2-(5Z,8Z,11Z,14Z-eicosatetraenoyl)-sn-glycerol + ATP = 1-hexadecanoyl-2-(5Z,8Z,11Z,14Z-eicosatetraenoyl)-sn-glycero-3-phosphate + ADP + H(+) [RHEA:40335]
  1-eicosanoyl-2-(5Z,8Z,11Z,14Z)-eicosatetraenoyl-sn-glycerol + ATP = 1-eicosanoyl-2-(5Z,8Z,11Z,14Z)-eicosatetraenoyl-sn-glycero-3-phosphate + ADP + H(+) [RHEA:40331]
  1,2-di-(5Z,8Z,11Z,14Z)-eicosatetraenoyl-sn-glycerol + ATP = 1,2-di-(5Z,8Z,11Z,14Z)-eicosatetraenoyl-sn-glycero-3-phosphate + ADP + H(+) [RHEA:40351]
  1,2-ditetradecanoyl-sn-glycerol + ATP = 1,2-ditetradecanoyl-sn-glycero-3-phosphate + ADP + H(+) [RHEA:43444]
  1-octadecanoyl-2-(9Z-octadecenoyl)-sn-glycerol + ATP = 1-octadecanoyl-2-(9Z-octadecenoyl)-sn-glycero-3-phosphate + ADP + H(+) [RHEA:43424]
  1-(9Z-octadecenoyl)-2-hexadecanoyl-sn-glycerol + ATP = 1-(9Z)-octadecenoyl-2-hexadecanoyl-sn-glycero-3-phosphate + ADP + H(+) [RHEA:43420]
  1-octadecanoyl-2-(4Z,7Z,10Z,13Z,16Z,19Z-docosahexaenoyl)-sn-glycerol + ATP = 1-octadecanoyl-2-(4Z,7Z,10Z,13Z,16Z,19Z-docosahexaenoyl)-sn-glycero-3-phosphate + ADP + H(+) [RHEA:40359]
Member: diacylglycerol kinase (ATP) (EC 2.7.1.107); alkylglycerol kinase (EC 2.7.1.93). Genes: DGKZ (A0A7E6E1P7)
  a 1,2-diacyl-sn-glycerol + ATP = a 1,2-diacyl-sn-glycero-3-phosphate + ADP + H(+) [RHEA:10272]
  1,2-di-(9Z-octadecenoyl)-sn-glycerol + ATP = 1,2-di-(9Z-octadecenoyl)-sn-glycero-3-phosphate + ADP + H(+) [RHEA:40327]
  1-octadecanoyl-2-(5Z,8Z,11Z,14Z-eicosatetraenoyl)-sn-glycerol + ATP = 1-octadecanoyl-2-(5Z,8Z,11Z,14Z-eicosatetraenoyl)-sn-glycero-3-phosphate + ADP + H(+) [RHEA:40323]
  1,2-didecanoyl-sn-glycerol + ATP = 1,2-didecanoyl-sn-glycero-3-phosphate + ADP + H(+) [RHEA:43428]
  1-O-alkyl-2-acyl-sn-glycerol + ATP = 1-O-alkyl-2-acyl-sn-glycero-3-phosphate + ADP + H(+) [RHEA:44072]
  a 1-O-alkyl-sn-glycerol + ATP = a 1-O-alkyl-sn-glycero-3-phosphate + ADP + H(+) [RHEA:16937]
  1-O-hexadecyl-2-acetyl-sn-glycerol + ATP = 1-O-hexadecyl-2-acetyl-sn-glycero-3-phosphate + ADP + H(+) [RHEA:41676]
  1-O-hexadecyl-sn-glycerol + ATP = 1-O-hexadecyl-sn-glycero-3-phosphate + ADP + H(+) [RHEA:41672]
  1-O-hexadecyl-2-(5Z,8Z,11Z,14Z-eicosatetraenoyl)-sn-glycerol + ATP = 1-O-hexadecyl-2-(5Z,8Z,11Z,14Z-eicosatetraenoyl)-sn-glycero-3-phosphate + ADP + H(+) [RHEA:40403]
  1-hexadecanoyl-2-(9Z-octadecenoyl)-sn-glycerol + ATP = 1-hexadecanoyl-2-(9Z-octadecenoyl)-sn-glycero-3-phosphate + ADP + H(+) [RHEA:43416]
  1-O-hexadecyl-2-(9Z-octadecenoyl)-sn-glycerol + ATP = 1-O-hexadecyl-2-(9Z-octadecenoyl)-sn-glycero-3-phosphate + ADP + H(+) [RHEA:40407]
  1-hexadecanoyl-2-(5Z,8Z,11Z,14Z-eicosatetraenoyl)-sn-glycerol + ATP = 1-hexadecanoyl-2-(5Z,8Z,11Z,14Z-eicosatetraenoyl)-sn-glycero-3-phosphate + ADP + H(+) [RHEA:40335]
  1,2-di-(5Z,8Z,11Z,14Z)-eicosatetraenoyl-sn-glycerol + ATP = 1,2-di-(5Z,8Z,11Z,14Z)-eicosatetraenoyl-sn-glycero-3-phosphate + ADP + H(+) [RHEA:40351]
  1-eicosanoyl-2-(5Z,8Z,11Z,14Z)-eicosatetraenoyl-sn-glycerol + ATP = 1-eicosanoyl-2-(5Z,8Z,11Z,14Z)-eicosatetraenoyl-sn-glycero-3-phosphate + ADP + H(+) [RHEA:40331]
  1-(9Z-octadecenoyl)-2-hexadecanoyl-sn-glycerol + ATP = 1-(9Z)-octadecenoyl-2-hexadecanoyl-sn-glycero-3-phosphate + ADP + H(+) [RHEA:43420]
  1-octadecanoyl-2-(9Z-octadecenoyl)-sn-glycerol + ATP = 1-octadecanoyl-2-(9Z-octadecenoyl)-sn-glycero-3-phosphate + ADP + H(+) [RHEA:43424]
  1-octadecanoyl-2-(4Z,7Z,10Z,13Z,16Z,19Z-docosahexaenoyl)-sn-glycerol + ATP = 1-octadecanoyl-2-(4Z,7Z,10Z,13Z,16Z,19Z-docosahexaenoyl)-sn-glycero-3-phosphate + ADP + H(+) [RHEA:40359]
  1,2-ditetradecanoyl-sn-glycerol + ATP = 1,2-ditetradecanoyl-sn-glycero-3-phosphate + ADP + H(+) [RHEA:43444]
Member: diacylglycerol kinase (ATP) (EC 2.7.1.107). Genes: DGKD (A0A6J2LJ91), DGKH (A0A7E6CJZ8)
  1,2-di-(9Z-octadecenoyl)-sn-glycerol + ATP = 1,2-di-(9Z-octadecenoyl)-sn-glycero-3-phosphate + ADP + H(+) [RHEA:40327]
  a 1,2-diacyl-sn-glycerol + ATP = a 1,2-diacyl-sn-glycero-3-phosphate + ADP + H(+) [RHEA:10272]
Member: diacylglycerol kinase (ATP) (EC 2.7.1.107). Genes: DGKI (A0A7E6CIN0)
  1,2-di-(9Z-octadecenoyl)-sn-glycerol + ATP = 1,2-di-(9Z-octadecenoyl)-sn-glycero-3-phosphate + ADP + H(+) [RHEA:40327]
  a 1,2-diacyl-sn-glycerol + ATP = a 1,2-diacyl-sn-glycero-3-phosphate + ADP + H(+) [RHEA:10272]
  1-octadecanoyl-2-(5Z,8Z,11Z,14Z-eicosatetraenoyl)-sn-glycerol + ATP = 1-octadecanoyl-2-(5Z,8Z,11Z,14Z-eicosatetraenoyl)-sn-glycero-3-phosphate + ADP + H(+) [RHEA:40323]
Member: diacylglycerol kinase (ATP) (EC 2.7.1.107). Genes: DGKI (A0A6J2MMZ0)
  1,2-di-(9Z-octadecenoyl)-sn-glycerol + ATP = 1,2-di-(9Z-octadecenoyl)-sn-glycero-3-phosphate + ADP + H(+) [RHEA:40327]
  a 1,2-diacyl-sn-glycerol + ATP = a 1,2-diacyl-sn-glycero-3-phosphate + ADP + H(+) [RHEA:10272]
  1-octadecanoyl-2-(5Z,8Z,11Z,14Z-eicosatetraenoyl)-sn-glycerol + ATP = 1-octadecanoyl-2-(5Z,8Z,11Z,14Z-eicosatetraenoyl)-sn-glycero-3-phosphate + ADP + H(+) [RHEA:40323]
  1-octadecanoyl-2-(9Z,12Z)-octadecadienoyl-sn-glycerol + ATP = 1-octadecanoyl-2-(9Z,12Z-octadecadienoyl)-sn-glycero-3-phosphate + ADP + H(+) [RHEA:40339]
Member: diacylglycerol kinase (ATP) (EC 2.7.1.107); alkylglycerol kinase (EC 2.7.1.93). Genes: DGKQ (A0A7E6D366)
  1,2-di-(9Z-octadecenoyl)-sn-glycerol + ATP = 1,2-di-(9Z-octadecenoyl)-sn-glycero-3-phosphate + ADP + H(+) [RHEA:40327]
  a 1,2-diacyl-sn-glycerol + ATP = a 1,2-diacyl-sn-glycero-3-phosphate + ADP + H(+) [RHEA:10272]
  1-octadecanoyl-2-(5Z,8Z,11Z,14Z-eicosatetraenoyl)-sn-glycerol + ATP = 1-octadecanoyl-2-(5Z,8Z,11Z,14Z-eicosatetraenoyl)-sn-glycero-3-phosphate + ADP + H(+) [RHEA:40323]
  1-O-hexadecyl-2-acetyl-sn-glycerol + ATP = 1-O-hexadecyl-2-acetyl-sn-glycero-3-phosphate + ADP + H(+) [RHEA:41676]
  a 1-O-alkyl-sn-glycerol + ATP = a 1-O-alkyl-sn-glycero-3-phosphate + ADP + H(+) [RHEA:16937]
  1-O-hexadecyl-sn-glycerol + ATP = 1-O-hexadecyl-sn-glycero-3-phosphate + ADP + H(+) [RHEA:41672]
  1-O-alkyl-2-acyl-sn-glycerol + ATP = 1-O-alkyl-2-acyl-sn-glycero-3-phosphate + ADP + H(+) [RHEA:44072]
Member: diacylglycerol kinase (ATP) (EC 2.7.1.107); alkylglycerol kinase (EC 2.7.1.93). Genes: DGKQ (A0A7E6D3A8)
  1,2-di-(9Z-octadecenoyl)-sn-glycerol + ATP = 1,2-di-(9Z-octadecenoyl)-sn-glycero-3-phosphate + ADP + H(+) [RHEA:40327]
  a 1,2-diacyl-sn-glycerol + ATP = a 1,2-diacyl-sn-glycero-3-phosphate + ADP + H(+) [RHEA:10272]
  1-octadecanoyl-2-(5Z,8Z,11Z,14Z-eicosatetraenoyl)-sn-glycerol + ATP = 1-octadecanoyl-2-(5Z,8Z,11Z,14Z-eicosatetraenoyl)-sn-glycero-3-phosphate + ADP + H(+) [RHEA:40323]
  1-O-hexadecyl-2-acetyl-sn-glycerol + ATP = 1-O-hexadecyl-2-acetyl-sn-glycero-3-phosphate + ADP + H(+) [RHEA:41676]
  1-O-alkyl-2-acyl-sn-glycerol + ATP = 1-O-alkyl-2-acyl-sn-glycero-3-phosphate + ADP + H(+) [RHEA:44072]
  1-O-hexadecyl-sn-glycerol + ATP = 1-O-hexadecyl-sn-glycero-3-phosphate + ADP + H(+) [RHEA:41672]
  a 1-O-alkyl-sn-glycerol + ATP = a 1-O-alkyl-sn-glycero-3-phosphate + ADP + H(+) [RHEA:16937]

Pathway: glycerolipid metabolism (lipid metabolism) in Phyllostomus discolor. (part 1 of 2)
